Glycogen biosynthesis in Paraclostridium bifermentans

Class: Glycan biosynthesis. Proteins placed by automatic annotation (unreviewed entries).

Member: glucose-1-phosphate adenylyltransferase (EC 2.7.7.27). Genes: glgC (D4A35_11255, A0A5P3XGS1)
  alpha-D-glucose 1-phosphate + ATP + H(+) = ADP-alpha-D-glucose + diphosphate [RHEA:12120]
Member: starch synthase (EC 2.4.1.21). Genes: glgA (D4A35_11265, A0A5P3XGX9)
  [(1->4)-alpha-D-glucosyl](n) + ADP-alpha-D-glucose = [(1->4)-alpha-D-glucosyl](n+1) + ADP + H(+) [RHEA:18189]
Other members. Genes: glgB (D4A35_11250, A0A5P3XGJ6)
